A KEGG organism pathway
Organism: Xanthomonas campestris pv. campestris ATCC 33913 (Prokaryotes > Bacteria > other Gammaproteobacteria > Xanthomonas)
Genes are placed on KEGG's reference pathway by orthology. The organism may not use every step.

## Reactions
  O-1-Alk-1-enyl-2-acyl-sn-glycero-3-phosphoethanolamine => 1-(1-Alkenyl)-sn-glycero-3-phosphoethanolamine. O-1-Alk-1-enyl-2-acyl-sn-glycero-3-phosphoethanolamine + H2O <=> 1-(1-Alkenyl)-sn-glycero-3-phosphoethanolamine + Carboxylate (R07379, EC 3.1.1.4). Catalysed by phospholipase A1/A2: XCC1420.
  O-1-Alk-1-enyl-2-acyl-sn-glycero-3-phosphoethanolamine => 1-Alkenyl-2-acylglycerol. O-1-Alk-1-enyl-2-acyl-sn-glycero-3-phosphoethanolamine + H2O <=> 1-Alkenyl-2-acylglycerol + Ethanolamine phosphate (R07381, EC 3.1.4.3). Catalysed by phospholipase C: XCC0947, plcN (XCC3037).
  1-Radyl-2-acyl-sn-glycero-3-phosphocholine => 1-Organyl-2-lyso-sn-glycero-3-phosphocholine. 1-Radyl-2-acyl-sn-glycero-3-phosphocholine + H2O <=> 1-Organyl-2-lyso-sn-glycero-3-phosphocholine + Carboxylate (R07387, EC 3.1.1.4). Catalysed by phospholipase A1/A2: XCC1420.

This pathway is Ether lipid metabolism - Xanthomonas campestris pv. campestris ATCC 33913.
KEGG pathway xcc00565
Class: Metabolism > Lipid metabolism
